XMP biosynthesis via salvage pathway in Kushneria avicenniae

Class: Purine metabolism. Proteins placed by automatic annotation (unreviewed entries).

Sub-pathway: XMP from xanthine
Step 1 of 1: xanthine phosphoribosyltransferase (EC 2.4.2.22); hypoxanthine phosphoribosyltransferase (EC 2.4.2.8). Genes: gpt (SAMN05421848_3269, A0A1I1N710)
  XMP + diphosphate = xanthine + 5-phospho-alpha-D-ribose 1-diphosphate [RHEA:10800]
  GMP + diphosphate = guanine + 5-phospho-alpha-D-ribose 1-diphosphate [RHEA:25424]
  IMP + diphosphate = hypoxanthine + 5-phospho-alpha-D-ribose 1-diphosphate [RHEA:17973]
